L-tryptophan biosynthesis in Agrobacterium deltaense NCPPB 1641

Class: Amino-acid biosynthesis. Proteins placed by automatic annotation (unreviewed entries).

Sub-pathway: L-tryptophan from chorismate
Step 1 of 5: anthranilate synthase (EC 4.1.3.27). Genes: trpE(G (AGR7A_Cc100011, A0A1S7TIH9)
  chorismate + L-glutamine = anthranilate + pyruvate + L-glutamate + H(+) [RHEA:21732]
Step 2 of 5: anthranilate phosphoribosyltransferase (EC 2.4.2.18). Genes: trpD (AGR7A_Cc160025, A0A1S7TKC9)
  N-(5-phospho-beta-D-ribosyl)anthranilate + diphosphate = 5-phospho-alpha-D-ribose 1-diphosphate + anthranilate [RHEA:11768]
Step 3 of 5: phosphoribosylanthranilate isomerase (EC 5.3.1.24). Genes: trpF (AGR7A_Cc290588, A0A1S7TRB3)
  N-(5-phospho-beta-D-ribosyl)anthranilate = 1-(2-carboxyphenylamino)-1-deoxy-D-ribulose 5-phosphate [RHEA:21540]
Step 4 of 5: indole-3-glycerol-phosphate synthase (EC 4.1.1.48). Genes: trpC (AGR7A_Cc160024, A0A1S7TKC7)
  1-(2-carboxyphenylamino)-1-deoxy-D-ribulose 5-phosphate + H(+) = (1S,2R)-1-C-(indol-3-yl)glycerol 3-phosphate + CO2 + H2O [RHEA:23476]
Step 5 of 5: tryptophan synthase (EC 4.2.1.20). Genes: trpA (AGR7A_Cc290586, A0A1S7TQD6), trpB (AGR7A_Cc290587, A0A1S7TQG1)
  (1S,2R)-1-C-(indol-3-yl)glycerol 3-phosphate + L-serine = D-glyceraldehyde 3-phosphate + L-tryptophan + H2O [RHEA:10532]
